Glutathione metabolism in Escherichia hermannii NBRC 105704
Subsystem of AGORA2 Escherichia hermannii NBRC 105704, a genome-scale metabolic model of Escherichia hermannii NBRC 105704, version 2.01. It holds 9 reactions and 13 genes.

1. Alanyl Aminopeptidase (Cys-Gly), EC 3.4.11.1, 3.4.11.2, 3.4.11.23, 3.4.13.-, 3.4.13.18
   L-cysteinylglycine + H2O -> L-cysteine + Glycine  (cytosol)
   Genes: (g.24323.CDS.2595 or g.24323.CDS.1685) or g.24323.CDS.3969 or g.24323.CDS.816 or g.24323.CDS.4099 or g.24323.CDS.449
   Rhea 28786; KEGG R00899; MetaNetX MNXR95828

2. Gamma-Glutamylcysteine Synthetase, EC 6.3.2.2
   ATP + L-cysteine + L-glutamate -> ADP + gamma-L-Glutamyl-L-cysteine + H+ + phosphate  (cytosol)
   Genes: g.24323.CDS.3423
   Rhea 13288; KEGG R00894; MetaNetX MNXR100074

3. Glutathione Synthetase, EC 6.3.2.3
   ATP + gamma-L-Glutamyl-L-cysteine + Glycine -> ADP + Reduced glutathione + H+ + phosphate  (cytosol)
   Genes: g.24323.CDS.1726
   Rhea 13560; KEGG R00497; MetaNetX MNXR100450

4. Glutathione Peroxidase, EC 1.11.1.9
   2 Reduced glutathione + Hydrogen peroxide -> Oxidized glutathione + 2 H2O  (cytosol)
   Genes: g.24323.CDS.172 or g.24323.CDS.172
   MetaNetX MNXR2828

5. glutathione disulfide reductase, EC 1.8.1.7
   2 Reduced glutathione + NADP+ <-> Oxidized glutathione + H+ + NADPH  (cytosol)
   Genes: g.24323.CDS.2082 or g.24323.CDS.1979
   MetaNetX MNXR2826

6. 5-Oxoproline Amidohydrolase (ATP-Hydrolysing) (Ir), EC 3.5.2.9
   5-oxoprolinate + ATP + 2 H2O -> ADP + L-glutamate + H+ + phosphate  (cytosol)
   Genes: g.24323.CDS.1961
   MetaNetX MNXR33124

7. (5-Glutamyl)-peptide:amino-acid 5-glutamyltransferase, EC 2.3.2.2
   L-3-Cyanoalanine + L-glutamate + H+ <-> gamma-Glutamyl-beta-cyanoalanine + H2O  (cytosol)
   Genes: g.24323.CDS.2788
   MetaNetX MNXR74185

8. (5-Glutamyl)-peptide:amino-acid 5-glutamyltransferase, EC 2.3.2.2
   L-3-Cyanoalanine + L-glutamate + 2 H+ -> gamma-Glutamyl-3-aminopropiononitrile + CO2 + H2O  (cytosol)
   Genes: g.24323.CDS.2788
   MetaNetX MNXR79647

9. Gamma-glutamyltransferase, EC 2.3.2.2
   L-cysteinylglycine + L-glutamate -> Reduced glutathione + H2O  (cytosol)
   Genes: g.24323.CDS.2788
   MetaNetX MNXR31648